Molybdopterin biosynthesis in Vibrio palustris

Class: Cofactor biosynthesis. Proteins placed by automatic annotation (unreviewed entries).

Member: molybdopterin synthase (EC 2.8.1.12). Genes: moaE (VPAL9027_00704, A0A1R4B1G8)
  2 [molybdopterin-synthase sulfur-carrier protein]-C-terminal-Gly-aminoethanethioate + cyclic pyranopterin phosphate + H2O = molybdopterin + 2 [molybdopterin-synthase sulfur-carrier protein]-C-terminal Gly-Gly + 2 H(+) [RHEA:26333]
Member: molybdopterin molybdotransferase (EC 2.10.1.1). Genes: moeA (VPAL9027_02702, A0A1R4B736)
  adenylyl-molybdopterin + molybdate = Mo-molybdopterin + AMP + H(+) [RHEA:35047]
Member: GTP 3',8-cyclase (EC 4.1.99.22). Genes: moaA (VPAL9027_00700, A0A1R4B1G6)
  GTP + AH2 + S-adenosyl-L-methionine = (8S)-3',8-cyclo-7,8-dihydroguanosine 5'-triphosphate + 5'-deoxyadenosine + L-methionine + A + H(+) [RHEA:49576]
Member: cyclic pyranopterin monophosphate synthase (EC 4.6.1.17). Genes: moaC (VPAL9027_00702, A0A1R4B1G9)
  (8S)-3',8-cyclo-7,8-dihydroguanosine 5'-triphosphate = cyclic pyranopterin phosphate + diphosphate [RHEA:49580]
Other members. Genes: moaB (VPAL9027_00701, A0A1R4B1H8), moaD (VPAL9027_00703, A0A1R4B1I1)
